One subsystem of EMBL GEMs Thalassobius gelatinovorus CECT 4357, a genome-scale metabolic model of Thalassobius gelatinovorus CECT 4357: 11 reactions and 8 genes.
The model file names no subsystems; reactions are grouped by the subsystem or pathway that their identifiers have in BiGG, VMH, KEGG or MetaCyc, so a group may be only a fragment of its pathway.

- L-Arginine + H2O => Urea + L Ornithine in the cytosol. Arginase (EC 3.5.3.1), encoded by WP_058262051.1.
- Carbamoyl phosphate + L Ornithine <=> L-Citrulline + H+ + Phosphate in the cytosol. Ornithine carbamoyltransferase (EC 2.1.3.3), encoded by WP_058263004.1.
- Reduced glutathione + H2O <=> Cys-Gly + L-Glutamate in the extracellular space. Gamma glutamyltransferase (EC 3.4.19, 3.4.19.13), encoded by WP_058264202.1.
- D-erythro-1-(Imidazol-4-yl)glycerol 3-phosphate + H+ => H2O + 3-(Imidazol-4-yl)-2-oxopropyl phosphate in the cytosol. Imidazoleglycerol phosphate dehydratase (EC 4.2.1.19), encoded by WP_058263328.1.
- L-Glutamate + 3-(Imidazol-4-yl)-2-oxopropyl phosphate => 2-Oxoglutarate + H+ + L-Histidinol phosphate in the cytosol. Histidinol phosphate transaminase (EC 2.6.1.9), encoded by WP_058262046.1.
- H+ + H2O + 1-(5-Phosphoribosyl)-AMP => 1-(5-Phosphoribosyl)-5-[(5-phosphoribosylamino)methylideneamino]imidazole-4-carboxamide in the cytosol. Phosphoribosyl AMP cyclohydrolase (EC 3.5.4.19), encoded by WP_058260950.1.
- O-Succinyl-L-homoserine + Methanethiol => H+ + L-Methionine + Succinate in the cytosol. O succinylhomoserine lyase  methanethiol (EC 4.2.99.9), no gene assigned.
- Hydrogen peroxide + L-Methionine => H2O + L methionine R oxide in the cytosol. L methionine R oxide  H2O2, encoded by WP_058261509.1.
- Reduced thioredoxin + L methionine R oxide => H2O + L-Methionine + Oxidized thioredoxin in the cytosol. L methionine R oxide reductase  trdrd, encoded by WP_058261509.1.
- Hydrogen peroxide + L-Methionine => H2O + L Methionine S oxide in the cytosol. L methionine S oxide reductase  H2O2, encoded by WP_058262318.1.
- Reduced thioredoxin + L Methionine S oxide => H2O + L-Methionine + Oxidized thioredoxin in the cytosol. L methionine S oxide reductase  trdrd (EC 1.8.4.13, 1.8.4.14), encoded by WP_058262318.1.

Genes: WP_058262051.1, WP_058264202.1, WP_058262046.1, WP_058263328.1, WP_058261509.1, WP_058262318.1, WP_058263004.1, WP_058260950.1

Subsystem: Amino acids and related molecules